EMBL GEMs Mycobacterium chubuense NBB4: Transport, extracellular
Organism: Mycobacterium chubuense NBB4
29 reactions and 23 genes.
The model file names no subsystems; reactions are grouped by the subsystem or pathway that their identifiers have in BiGG, VMH, KEGG or MetaCyc, so a group may be only a fragment of its pathway.

- Acetaldehyde [extracellular space] <=> Acetaldehyde [cytosol]. Acetaldehyde reversible transport, spontaneous (no gene).
- 2-Oxoglutarate [extracellular space] + H+ [extracellular space] <=> 2-Oxoglutarate [cytosol] + H+ [cytosol]. 2 oxoglutarate reversible transport via symport, encoded by WP_014814086.1.
- D Arabinose [extracellular space] <=> D Arabinose [cytosol]. D arabinose reversible transport, no gene assigned.
- L-Arginine [extracellular space] + H+ [extracellular space] => L-Arginine [cytosol] + H+ [cytosol]. L arganine reversible transport via proton symport, encoded by WP_014814635.1.
- L-Arginine [extracellular space] <=> L-Arginine [cytosol]. ARGtiDF, encoded by WP_014818046.1.
- ATP [cytosol] + 2 Calcium [cytosol] + H2O [cytosol] => ADP [cytosol] + Phosphate [cytosol] + 2 Calcium [extracellular space] + H+ [extracellular space]. CAATPS, encoded by WP_014818300.1.
- 1,5-Diaminopentane [cytosol] + H+ [extracellular space] + L-Lysine [extracellular space] => H+ [cytosol] + L-Lysine [cytosol] + 1,5-Diaminopentane [extracellular space]. Lysine/Cadaverine antiporter, no gene assigned.
- L-Lysine [extracellular space] <=> L-Lysine [cytosol]. LYStiDF, encoded by WP_014818046.1.
- CO2 [extracellular space] <=> CO2 [cytosol]. CO2 transporter via diffusion, spontaneous (no gene).
- Cytidine [extracellular space] + Sodium [extracellular space] => Cytidine [cytosol] + Sodium [cytosol]. Cytidine transport in via sodium symport, no gene assigned.
- Deoxyadenosine [extracellular space] + H+ [extracellular space] => Deoxyadenosine [cytosol] + H+ [cytosol]. Deoxyadenosine transport in via proton symport, encoded by WP_014816226.1.
- D-Glucose [extracellular space] + H+ [extracellular space] => D-Glucose [cytosol] + H+ [cytosol]. D-glucose transport in via proton symport, encoded by WP_014815628.1.
- Guanosine [extracellular space] + H+ [extracellular space] => Guanosine [cytosol] + H+ [cytosol]. Guanosine transport in via proton symport, encoded by WP_014816226.1.
- Guanine [extracellular space] + H+ [extracellular space] => Guanine [cytosol] + H+ [cytosol]. Guanine reversible transport via proton symport, encoded by WP_014813631.1.
- H2O [extracellular space] <=> H2O [cytosol]. H2O transport via diffusion, encoded by WP_014818199.1 (can also be spontaneous).
- Hydrogen sulfide [extracellular space] <=> Hydrogen sulfide [cytosol]. H2St, spontaneous (no gene).
- H+ [extracellular space] + Hypoxanthine [extracellular space] => H+ [cytosol] + Hypoxanthine [cytosol]. Hypoxanthine reversible transport via proton symport, encoded by WP_014813631.1.
- H+ [extracellular space] + Potassium [extracellular space] => H+ [cytosol] + Potassium [cytosol]. Potassium reversible transport  via proton symport, encoded by WP_014814328.1 or WP_081495102.1.
- H+ [extracellular space] + Lactose [extracellular space] <=> H+ [cytosol] + Lactose [cytosol]. Lactose transport via proton symport, no gene assigned.
- Sodium [cytosol] + H+ [extracellular space] => H+ [cytosol] + Sodium [extracellular space]. Sodium proton antiporter  HNA is 11, encoded by WP_014813743.1 or WP_014813826.1 or WP_014813829.1 or WP_014813831.1 or WP_014813833.1 or WP_014814931.1 or WP_014816240.1 or WP_014817976.1.
- Ammonium [extracellular space] <=> Ammonium [cytosol]. Ammonia reversible transport, encoded by WP_041782814.1 (can also be spontaneous).
- Nitric oxide [extracellular space] <=> Nitric oxide [cytosol]. NO transport (diffusion), no gene assigned.
- O2 [extracellular space] <=> O2 [cytosol]. O2 transport  diffusion, spontaneous (no gene).
- Ornithine [extracellular space] <=> Ornithine [cytosol]. Ornithine transport via diffusion, encoded by WP_014818046.1.
- H+ [extracellular space] + (R)-Pantothenate [extracellular space] <=> H+ [cytosol] + (R)-Pantothenate [cytosol]. Pantothenate reversible transport via proton symport, encoded by WP_014817170.1.
- H+ [extracellular space] + L-Proline [extracellular space] <=> H+ [cytosol] + L-Proline [cytosol]. L proline reversible transport via proton symport, encoded by WP_014818363.1.
- Spermidine [cytosol] + H+ [extracellular space] => H+ [cytosol] + Spermidine [extracellular space]. Spermidine transport out via proton antiport, encoded by WP_014814925.1.
- H+ [extracellular space] + Succinate [extracellular space] <=> H+ [cytosol] + Succinate [cytosol]. Succinate transport via proton symport, encoded by WP_014817299.1.
- H+ [extracellular space] + Xanthosine [extracellular space] <=> H+ [cytosol] + Xanthosine [cytosol]. Xanthosine transport in via proton symport, encoded by WP_014816226.1.